phosphatidylethanolamine biosynthesis I

Organism: Manihot esculenta
Source: CassavaCyc table of unknown date (computationally predicted pathway/genome database)

Reactions in order:
1. a CDP-diacylglycerol + L-serine => CMP + a phosphatidylserine + H+ (EC 2.7.8.8; PHOSPHASERSYN-RXN)
   enzyme: phosphatidylserine synthase, encoded by Manes.06G063400, Manes.14G109300
2. a phosphatidylserine + H+ => a phosphatidylethanolamine + CO2 (EC 4.1.1.65; PHOSPHASERDECARB-RXN)
   enzyme: phosphatidylserine decarboxylase, encoded by Manes.01G082200, Manes.07G024800, Manes.10G117200

Genes (5): Manes.06G063400, Manes.14G109300, Manes.01G082200, Manes.07G024800, Manes.10G117200

Identifier: PWY-5669
Pathway class: Phosphatidylethanolamine Biosynthesis; Phosphatidylserine Biosynthesis
Linked pathways: glycerone phosphate -> glycolysis I (from glucose 6-phosphate); a CDP-diacylglycerol -> CDP-diacylglycerol biosynthesis I
Evidence in the reference record: experimental

Summary (from the reference record of this pathway):
Phospholipids are the major structural components of biological membranes in plants, animals, and yeasts. In plants, phospholipids predominate extra-chloroplast membranes including the plasma membrane, mitochondria membrane, endoplasmic reticulum, and microsomal membrane, with phosphatidylcholine and phosphatidylethanolamine being the major constituents. Phospholipids are mostly synthesized in the endoplasmic reticulum membrane. Once synthesized, they are transported to other phospholipid containing membranes. There are at least three different pathways contribute to phosphatidylethanolamine biosynthesis, the decarboxylation pathway (depicted here), the phosphoethanolamine transfer pathway (phosphatidylethanolamine biosynthesis II), and the base (head group) exchange reaction (an L-1-phosphatidylethanolamine + L-serine → a 3-O-sn-phosphatidyl-L-serine + ethanolamine). The phosphoethanolamine transfer pathway (phosphatidylethanolamine biosynthesis II) is believed to be the major pathway in phosphatidylserine biosynthesis.
